# Chloroalkane and chloroalkene degradation - Brevundimonas fontaquae
KEGG pathway bfq00625
Organism: Brevundimonas fontaquae (Prokaryotes > Bacteria > Alphaproteobacteria > Brevundimonas)
Projected from a reference pathway through KEGG orthologs, so not all of it need apply to this organism.
Only part of this genome's gene assignments is listed here.
Class: Metabolism > Xenobiotics biodegradation and metabolism

[Reactions]
trans-3-Chloro-2-propene-1-ol => trans-3-Chloroallyl aldehyde. trans-3-Chloro-2-propene-1-ol + NAD+ <=> trans-3-Chloroallyl aldehyde + NADH + H+ (R05233, EC 1.1.1.1). Catalysed by alcohol dehydrogenase, propanol-preferring: adhP (JX001_12105).
cis-3-Chloro-2-propene-1-ol => cis-3-Chloroallyl aldehyde. cis-3-Chloro-2-propene-1-ol + NAD+ <=> cis-3-Chloroallyl aldehyde + NADH + H+ (R05234, EC 1.1.1.1). Catalysed by alcohol dehydrogenase, propanol-preferring: adhP.
